Gut microbiome atlas model msp_1216: Fatty Acid Degradation
Organism: unclassified Ruminococcaceae (metagenomic species pangenome msp_1216)
3 reactions.
The model file names no subsystems; reactions are grouped by the subsystem or pathway that their identifiers have in BiGG, VMH, KEGG or MetaCyc, so a group may be only a fragment of its pathway.

1. Acetyl-CoA:acetyl-CoA C-acetyltransferase, EC 2.3.1.16, 2.3.1.9
   CoA + Acetoacetyl-CoA => 2 Acetyl-CoA  (cytosol)

2. primary_alcohol:NAD+ oxidoreductase, EC 1.1.1.1, 1.1.1.71
   NADH + H+ + RCHO => NAD + 1-Alcohol  (cytosol)

3. Rubredoxin:NAD+ oxidoreductase, EC 1.18.1.1, 1.18.1.4
   NAD + Reduced rubredoxin <=> NADH + H+ + Oxidized rubredoxin  (cytosol)